NAD+ metabolism
Canis familiaris pathway, WikiPathways WP3644
This pathway was inferred from Homo sapiens pathway WP3644.gpml (WP3644_r137776) with a 86.0% conversion rate.
Classified as: nicotinamide adenine dinucleotide metabolic pathway; classic metabolic pathway

NAD+ metabolism in different cellular compartments. The different precursors to intracellular NAD metabolism - tryptophan, nicotinic acid (NA), nicotinamide, NR, and NMN - are shown, along with their extra-cellular metabolism by CD38 and CD73. The cytoplasmic and nuclear NAD+ pools probably equilibrate by diffusion through the nuclear pore. However, the mitochondrial membrane is impermeable to both NAD+ and NADH. Reducing equivalents generated by glycolysis are transferred to the mitochondrial matrix via the malate/aspartate shuttle and the glyceraldehyde-3-phosphate shuttle. The resulting mitochondrial NADH (malate/aspartate shuttle) is oxidized by complex I in the electron transport chain, whereas the resulting FADH2 (glyceraldehyde-3-phosphate shuttle) is oxidized by complex II. In each of the three compartments, different NAD+-consuming enzymes lead to the generation of nicotinamide, which is recycled via the NAD+ salvage pathway. Different forms of the NMNAT enzyme and sirtuins are localized in different compartments. The nature of the salvage pathway for NAD+ in mitochondria has not been fully resolved, although NMNAT3 has been found in mitochondria.

Proteins on this pathway have targeted assays available via the CPTAC Assay Portal.

Interactions (the order is not curated; it follows the arrows of the diagram):
1. NAD leads to Nicotinamide (catalysed by CD38)
2. Nicotinamide leads to Nicotinamide
3. Nicotinamide leads to Nicotinamide ribotide (also taking part, side not shown in the drawing: PRPP)
4. Nicotinamide ribotide leads to NAD (catalysed by NMNAT2)
5. NAD + Pyruvate leads to NADH + Lactate + [Glycolysis] (with [Glycolysis])
6. NAD leads to Nicotinamide (catalysed by (ART, PARP1), (SIRT1, SIRT2))
7. NAD leads to NADP (catalysed by NADK)
8. NADH leads to [Malate/aspartate shuttle] [mitochondria]
9. NADH leads to [Glyceraldehyde 3-phosphate shuttle] [mitochondria]
10. [Malate/aspartate shuttle] [mitochondria] leads to NADH [mitochondria]
11. NADH [mitochondria] <-> NAD [mitochondria] (also taking part, side not shown in the drawing: [TCA Cycle] [mitochondria])
12. NAD [mitochondria] leads to Nicotinamide [mitochondria] (catalysed by (SIRT3, SIRT4, SIRT5))
13. Nicotinamide [mitochondria] leads to Nicotinamide mononucleotide [mitochondria] (catalysed by NAMPT [mitochondria]; dashed line)
14. Nicotinamide mononucleotide [mitochondria] leads to NAD [mitochondria] (catalysed by NMNAT3 [mitochondria]; dashed line)
15. [Glyceraldehyde 3-phosphate shuttle] [mitochondria] leads to FADH2 [mitochondria]
16. FADH2 [mitochondria] leads to FADH [mitochondria]
17. Nicotinamide leads to Nicotinamide ribotide (catalysed by NAMPT)
18. NADP <-> NADPH
19. NAD leads to Nicotinamide ribotide (catalysed by NT5E)
20. Nicotinamide ribotide leads to Nicotinamide riboside (catalysed by NT5E)
21. Nicotinamide riboside leads to Nicotinamide riboside
22. Nicotinamide riboside leads to Nicotinamide ribotide (also taking part, side not shown in the drawing: dATP; catalysed by NRK)
23. L-Tryptophan leads to L-Tryptophan [mitochondria]
24. L-Tryptophan [mitochondria] leads to Nicotinic acid mononucleotide
25. Nicotinic acid mononucleotide leads to NAD
26. Nicotinic acid leads to Nicotinamide
27. Nicotinamide leads to Nicotinic acid mononucleotide
28. NADH [nucleus] leads to NADH (dashed line)
29. NADH [nucleus] <-> NAD [nucleus]
30. NAD [nucleus] leads to NAD (dashed line)
31. NAD [nucleus] leads to Nicotinamide [nucleus] (catalysed by PARP1 [nucleus], (SIRT1, SIRT2, SIRT5, SIRT6, PCYT2 (SIRT7)))
32. Nicotinamide [nucleus] leads to Nicotinamide (dashed line)
33. Nicotinamide [nucleus] leads to Nicotinamide ribotide [nucleus] (catalysed by NAMPT [nucleus])
34. Nicotinamide ribotide [nucleus] leads to NAD [nucleus] (catalysed by NMNAT1 [nucleus])

Genes and proteins (16): NT5E, NADK, NMNAT1, NAMPT, NMNAT2, PARP1, NMNAT3, NRK, CD38, SIRT1, SIRT2, SIRT5, SIRT6, SIRT7, SIRT3, SIRT4

Metabolites: PRPP (HMDB0000280), dATP (HMDB0001532), L-Tryptophan (HMDB0000929), NADP (HMDB0000217), Nicotinamide ribotide (Chemspider 13553), NAD (HMDB0000902), FADH2 (HMDB0001197), NADH (HMDB0001487), Nicotinic acid mononucleotide (HMDB0001132), FADH (HMDB0001197), Nicotinamide riboside (HMDB0000855), Pyruvate (HMDB0000243), Nicotinic acid (HMDB0001488), Nicotinamide (HMDB0001406), Nicotinamide (HMDB0001488), NADPH (HMDB0000221), Nicotinamide mononucleotide (Chemspider 13553), Lactate (HMDB0000190)

Linked pathways: Glycolysis; TCA Cycle; Glyceraldehyde 3-phosphate shuttle; Malate/aspartate shuttle
Diagram labels: Cytoplasm; Mitochondria; Electron transport chain; Nucleus
References:
- Verdin E (2015) NAD⁺ in aging, metabolism, and neurodegeneration. Science. PMID 26785480